One subsystem of AGORA2 Providencia rustigianii DSM 4541, a genome-scale metabolic model of Providencia rustigianii DSM 4541, version 2.01: 10 reactions and 44 genes.
Reactions are grouped by the subsystem they have in other AGORA2 strains.

1. Alanine Racemase, EC 5.1.1.1
   L-alanine <=> D-alanine  (cytoplasm)
   Genes: 500637.6.peg.2562 or 500637.6.peg.3302 or 500637.6.peg.3645 or 500637.6.peg.6826

2. D-alanine--D-alanine ligase (EC 6.3.2.4)
   2 D-alanine + ATP => ADP + D-Alanyl-D-alanine + H+ + phosphate  (cytoplasm)
   Genes: 500637.6.peg.2141 or 500637.6.peg.3171 or 500637.6.peg.3776 or 500637.6.peg.6225

3. D-Amino acid dehydrogenase, EC 1.4.99.1
   D-alanine + FAD + H2O => FADH2 + Ammonium + Pyruvate  (cytoplasm)
   Genes: 500637.6.peg.1566 or 500637.6.peg.3303 or 500637.6.peg.3644 or 500637.6.peg.6428

4. Argininosuccinate Lyase, EC 4.3.2.1
   N(omega)-(L-Arginino)succinate <=> L-arginine + Fumarate  (cytoplasm)
   Genes: 500637.6.peg.1848 or 500637.6.peg.4648 or 500637.6.peg.470 or 500637.6.peg.5486 or 500637.6.peg.5700 or 500637.6.peg.7143 or 500637.6.peg.784 or 500637.6.peg.871

5. Argininosuccinate Synthase, EC 6.3.4.5
   L-aspartate + ATP + L-citrulline => AMP + N(omega)-(L-Arginino)succinate + H+ + Diphosphate  (cytoplasm)
   Genes: 500637.6.peg.471 or 500637.6.peg.7144

6. Asparagine Synthase (Glutamine-Hydrolysing), EC 6.3.5.4
   L-aspartate + ATP + L-glutamine + H2O => AMP + L-asparagine + L-glutamate + H+ + Diphosphate  (cytoplasm)
   Genes: 500637.6.peg.17 or 500637.6.peg.7065

7. L-Asparagine Amidohydrolase / Cyanoamino Acid Metabolism / Nitrogen Metabolism Ec:3.5.1.1 Ec:3.5.1.38
   L-asparagine + H2O => L-aspartate + Ammonium  (cytoplasm)
   Genes: 500637.6.peg.3295 or 500637.6.peg.3415 or 500637.6.peg.3652 or 500637.6.peg.4343

8. asparagine synthetase, EC 6.3.1.1
   L-aspartate + ATP + Ammonium => AMP + L-asparagine + H+ + Diphosphate  (cytoplasm)
   Genes: 500637.6.peg.127 or 500637.6.peg.6956

9. L-aspartase, EC 4.3.1.1
   L-aspartate => Fumarate + Ammonium  (cytoplasm)
   Genes: 500637.6.peg.2462 or 500637.6.peg.362 or 500637.6.peg.4634 or 500637.6.peg.479 or 500637.6.peg.6728 or 500637.6.peg.6926 or 500637.6.peg.7152 or 500637.6.peg.798

10. Aspartate Transaminase, EC 2.6.1.1
   2-Oxoglutarate + L-aspartate <=> L-glutamate + Oxaloacetate  (cytoplasm)
   Genes: 500637.6.peg.2898 or 500637.6.peg.3154 or 500637.6.peg.3449 or 500637.6.peg.3791 or 500637.6.peg.3968 or 500637.6.peg.4311

Genes: 500637.6.peg.2141, 500637.6.peg.3171, 500637.6.peg.3776, 500637.6.peg.6225, 500637.6.peg.2562, 500637.6.peg.3302, 500637.6.peg.3645, 500637.6.peg.6826, 500637.6.peg.1848, 500637.6.peg.4648, 500637.6.peg.470, 500637.6.peg.5486, 500637.6.peg.5700, 500637.6.peg.7143, 500637.6.peg.784, 500637.6.peg.871, 500637.6.peg.471, 500637.6.peg.7144, 500637.6.peg.17, 500637.6.peg.7065, 500637.6.peg.127, 500637.6.peg.6956, 500637.6.peg.2462, 500637.6.peg.362, 500637.6.peg.4634, 500637.6.peg.479, 500637.6.peg.6728, 500637.6.peg.6926, 500637.6.peg.7152, 500637.6.peg.798, 500637.6.peg.2898, 500637.6.peg.3154, 500637.6.peg.3449, 500637.6.peg.3791, 500637.6.peg.3968, 500637.6.peg.4311, 500637.6.peg.1566, 500637.6.peg.3303, 500637.6.peg.3644, 500637.6.peg.6428, 500637.6.peg.3295, 500637.6.peg.3415, 500637.6.peg.3652, 500637.6.peg.4343

Subsystem: Alanine and aspartate metabolism